MapMan bin: Cytoskeleton organisation > microtubular network > microtubule Tubulin heterodimer formation > Augmin gamma-Tubulin Ring Complex recruiting complex > component AUG7
Species: Daucus carota
Database: MapMan bin assignment (PLAZA 5.0)
Identifier: 20.1.2.2.7
Parent bin: Cytoskeleton organisation > microtubular network > microtubule Tubulin heterodimer formation > Augmin gamma-Tubulin Ring Complex recruiting complex

Genes assigned to this bin (1):
- DCAR_025006
